Path2Models BMID000000140914: Reactions with no subsystem (part 5 of 5)
Organism: Xanthomonas albilineans (strain GPE PC73 / CFBP 7063)
738 reactions and 464 genes.

- alpha-maltotriose + alpha-D-glucose 1-phosphate(2-) <-> alpha-maltotetraose + phosphate in the intracellular. MNXR39737_i (EC 2.4.1.1), encoded by MetaCyc_GJN1_2135_MONOMER.
- H2O + limit dextrin <-> alpha-maltotetraose + a debranched limit dextrin in the intracellular. MNXR63884_i (EC 3.2.1.33), encoded by MetaCyc_GJN1_2587_MONOMER.
- alpha-D-glucose 1-phosphate(2-) <-> a debranched limit dextrin + phosphate in the intracellular. MNXR37839_i (EC 2.4.1.1), encoded by MetaCyc_GJN1_2135_MONOMER.
- a linear malto-oligosaccharide + phosphate <-> a linear malto-oligosaccharide + alpha-D-glucose 1-phosphate(2-) in the intracellular. MNXR37560_i (EC 2.4.1.1), encoded by MetaCyc_GJN1_2135_MONOMER.
- a long-linear glucan + phosphate <-> a long-linear glucan + alpha-D-glucose 1-phosphate(2-) in the intracellular. MNXR37629_i (EC 2.4.1.1), encoded by MetaCyc_GJN1_2135_MONOMER.
- beta-D-glucose 1-phosphate(2-) <-> alpha-D-glucose 1-phosphate(2-) in the intracellular. MNXR37313_i, no gene assigned.
- H2O + alpha-D-glucose 1-phosphate(2-) <-> D-glucopyranose + phosphate in the intracellular. D-Glucose-1-phosphate phosphohydrolase (EC 3.1.3.10), no gene assigned. KEGG R00304.
- alpha-maltotriose + glucan <-> D-glucopyranose + glucan in the intracellular. MNXR62592_i (EC 2.4.1.25), encoded by MetaCyc_GJN1_2584_MONOMER.
- D-glucopyranose <-> keto-D-fructose in the intracellular. MNXR61962_i (EC 5.3.1.5), encoded by MetaCyc_GJN1_64_MONOMER or MetaCyc_GJN1_1196_MONOMER.
- H(+) + ADP + beta-D-fructofuranose 6-phosphate(2-) <-> keto-D-fructose + ATP in the intracellular. MNXR37417_i (EC 2.7.1.4), encoded by MetaCyc_GJN1_2736_MONOMER.
- H2O + linustatin <-> beta-D-glucose + linamarin in the intracellular. MNXR63103_i (EC 3.2.1.21), encoded by MetaCyc_GJN1_58_MONOMER or MetaCyc_GJN1_419_MONOMER or MetaCyc_GJN1_2213_MONOMER.
- H2O + (R)-4-hydroxymandelonitrile beta-D-glucoside <-> beta-D-glucose + hydrogen cyanide + 4-hydroxybenzaldehyde in the intracellular. MNXR63102_i (EC 3.2.1.21), encoded by MetaCyc_GJN1_58_MONOMER or MetaCyc_GJN1_419_MONOMER or MetaCyc_GJN1_2213_MONOMER.
- 2 beta-D-glucose <-> beta-cellobiose + H2O in the intracellular. cellobiose glucohydrolase (EC 3.2.1.108, 3.2.1.21, 3.2.1.74), encoded by MetaCyc_GJN1_58_MONOMER or MetaCyc_GJN1_419_MONOMER or MetaCyc_GJN1_2213_MONOMER. KEGG R06092.
- beta-D-glucose + a non glucosylated glucose acceptor <-> beta-D-glucoside + H2O in the intracellular. MNXR49061_i (EC 3.2.1.21), encoded by MetaCyc_GJN1_58_MONOMER or MetaCyc_GJN1_419_MONOMER or MetaCyc_GJN1_2213_MONOMER.
- H2O + cis-beta-D-glucosyl-2-hydroxycinnamate <-> beta-D-glucose + cis-2-coumarate in the intracellular. MNXR23025_i (EC 3.2.1.21), encoded by MetaCyc_GJN1_58_MONOMER or MetaCyc_GJN1_419_MONOMER or MetaCyc_GJN1_2213_MONOMER.
- H2O + XXLG xyloglucan oligosaccharide <-> beta-D-galactose + XXXG xyloglucan oligosaccharide in the intracellular. MNXR22116_i (EC 3.2.1.23), encoded by MetaCyc_GJN1_2216_MONOMER.
- H2O + a beta-D-galactoside <-> beta-D-galactose + a non galactosylated galactose acceptor in the intracellular. MNXR61701_i (EC 3.2.1.23), encoded by MetaCyc_GJN1_2216_MONOMER.
- H2O + XLXG xyloglucan oligosaccharide <-> beta-D-galactose + XXXG xyloglucan oligosaccharide in the intracellular. MNXR22117_i (EC 3.2.1.23), encoded by MetaCyc_GJN1_2216_MONOMER.
- a cis-3-enoyl-CoA <-> a trans-2-enoyl-CoA in the intracellular. MNXR20332_i (EC 5.3.3.8), encoded by MetaCyc_GJN1_2539_MONOMER.
- H(+) + HSO(3)(-) <-> HSO(3)(-) in the intracellular. MNXR23192_i, no gene assigned.
- (2S)-2-isopropylmalate(2-) <-> (2R,3S)-3-isopropylmalate(2-) in the intracellular. 3-isopropylmalate dehydratase (EC 4.2.1.33), encoded by XALc_0753 or XALc_0752 or MetaCyc_GJN1_751_MONOMER or MetaCyc_GJN1_752_MONOMER. KEGG R10170.
- H2O + a (1->5)-α-L-arabinan oligosaccharide <-> beta-L-arabinofuranose in the intracellular. MNXR61714_i (EC 3.2.1.55), encoded by MetaCyc_GJN1_945_MONOMER.
- 4 H2O + 2 a peptidoglycan dimer (mycobacteria) <-> H(+) + a peptidoglycan with D,D cross-links (mycobacteria) + 4 D-alanine zwitterion + ω, mono-trans,octa-cis-decaprenyl diphosphate in the intracellular. MNXR21182_i, no gene assigned.
- H(+) + ω, mono-trans,octa-cis-decaprenyl diphosphate + a peptidoglycan dimer (mycobacteria) <-> 2 N-acetylglucosamine--N-acetylmuramyl-(pentapeptide) pyrophosphoryl-decaprenol in the intracellular. MNXR21372_i (EC 2.4.1.-), no gene assigned.
- H(+) + N-acetylglucosamine--N-acetylmuramyl-(pentapeptide) pyrophosphoryl-decaprenol + UDP <-> N-acetylmuramoyl-pentapeptide-diphospho-decaprenol + UDP-N-acetyl-alpha-D-glucosamine(2-) in the intracellular. MNXR62270_i (EC 2.4.1.227), encoded by MetaCyc_GJN1_2806_MONOMER.
- UDP-N-acetylmuramoyl-L-alanyl-D-glutamyl-6-carboxy-L-lysyl-D-alanyl-D-alanine + trans,octacis-decaprenyl phosphate <-> N-acetylmuramoyl-pentapeptide-diphospho-decaprenol + UMP(2-) in the intracellular. MNXR62269_i (EC 2.7.8.-), encoded by MetaCyc_GJN1_2808_MONOMER.
- UMP(2-) + H2O <-> uridine + phosphate in the intracellular. RXN-14025, no gene assigned.
- H2O + uridine <-> uracil + aldehydo-D-ribose in the intracellular. MNXR6175_i (EC 3.2.2.3), encoded by MetaCyc_GJN1_643_MONOMER.
- H2O + cytidine <-> aldehydo-D-ribose + cytosine in the intracellular. MNXR5507_i (EC 3.2.2.-), no gene assigned.
- beta-D-ribose <-> aldehydo-D-ribose in the intracellular. MNXR24255_i, no gene assigned.
- H(+) + ribose-1-arsenate + dihydrolipoate <-> lipoate + aldehydo-D-ribose + arsenite(1-) in the intracellular. MNXR22786_i, encoded by MetaCyc_GJN1_2010_MONOMER.
- H(+) + ADP + D-ribose 5-phosphate <-> aldehydo-D-ribose + ATP in the intracellular. MNXR62118_i (EC 2.7.1.15), encoded by MetaCyc_GJN1_2774_MONOMER.
- H2O + arsenite(1-) + an oxidized glutaredoxin <-> a reduced glutaredoxin + arsenate(2-) in the intracellular. MNXR24028_i (EC 1.20.4.1), encoded by MetaCyc_GJN1_2010_MONOMER.
- purine ribonucleoside + arsenate(2-) <-> ribose-1-arsenate + purine nucleobase in the intracellular. MNXR37677_i (EC 2.4.2.1), encoded by MetaCyc_GJN1_2523_MONOMER.
- a purine 2'-deoxyribonucleoside: + phosphate <-> purine nucleobase + 2-deoxy-alpha-D-ribose 1-phosphate(2-) in the intracellular. RXN-14029, encoded by MetaCyc_GJN1_2523_MONOMER.
- purine ribonucleoside + phosphate <-> alpha-D-ribose 1-phosphate(2-) + purine nucleobase in the intracellular. MNXR37237_i (EC 2.4.2.1), encoded by MetaCyc_GJN1_2523_MONOMER.
- uracil + an AP(apurinic or apyrimidinic) site created by glycosylic bond cleavage <-> a DNA with uracil in the intracellular. MNXR24137_i (EC 3.2.2.27), encoded by MetaCyc_GJN1_2868_MONOMER.
- ditrans,octacis-undecaprenyl phosphate + UDP-N-acetylmuramoyl-L-alanyl-γ-D-glutamyl-L-lysyl-D-alanine <-> N-acetylmuramoyl-L-alanyl-γ-D-glutamyl-L-lysyl- D-alanyl-diphosphoundecaprenol + UMP(2-) in the intracellular. MNXR37391_i (EC 2.7.8.13), encoded by MetaCyc_GJN1_2808_MONOMER.
- H(+) + N-acetylmuramoyl-L-alanyl-D-glutamyl-L-lysyl-D-alanine-diphosphoundecaprenyl-N-acetylglucosamine + UDP <-> N-acetylmuramoyl-L-alanyl-γ-D-glutamyl-L-lysyl- D-alanyl-diphosphoundecaprenol + UDP-N-acetyl-alpha-D-glucosamine(2-) in the intracellular. MNXR62354_i (EC 2.4.1.227), encoded by MetaCyc_GJN1_2806_MONOMER.
- UDP-N-acetylmuramoyl-L-alanyl-gamma-D-glutamyl-L-lysyl-D-alanyl-D-alanine(3-) + ditrans,octacis-undecaprenyl phosphate <-> undecaprenyldiphosphonato-N-acetylmuramoyl-L-alanyl-D-gamma-glutamyl-L-lysyl-D-alanyl-D-alanine + UMP(2-) in the intracellular. MNXR36198_i (EC 2.7.8.13), encoded by MetaCyc_GJN1_2808_MONOMER.
- 4 H2O + 2 a peptidoglycan dimer (mycobacteria) <-> H(+) + a peptidoglycan with L,D cross-links (mycobacteria) + 4 D-alanine zwitterion + ω, mono-trans,octa-cis-decaprenyl diphosphate in the intracellular. MNXR21181_i, no gene assigned.
- H(+) + a peptidoglycan with D,D cross-link (S. aureus) + 4 D-alanine zwitterion + Undecaprenyl diphosphate <-> 2 a peptidoglycan dimer (S. aureus) + 3 H2O in the intracellular. MNXR62278_i (EC 3.4.16.4), encoded by MetaCyc_GJN1_813_MONOMER.
- H(+) + a peptidoglycan dimer (S. aureus) + Undecaprenyl diphosphate <-> 2 undecaprenyldiphospho-N-acetyl-(N-acetylglucosaminyl)muramoyl-L-alanyl-D-isoglutaminyl-(glycyl)5-L-lysyl-D-alanyl-D-alanine in the intracellular. MNXR62347_i (EC 2.4.1.129), encoded by MetaCyc_GJN1_2185_MONOMER or MetaCyc_GJN1_2811_MONOMER.
- D-alanine zwitterion + a N-acetylglucosamine--N-acetylmuramyl-(tetrapeptide) pyrophosphoryl-undecaprenol <-> a lipid II + H2O in the intracellular. MNXR19851_i (EC 3.4.16.4), encoded by MetaCyc_GJN1_813_MONOMER.
- H(+) + a peptidoglycan with D,D cross-link (E. faecium) + 4 D-alanine zwitterion + Undecaprenyl diphosphate <-> 2 a peptidoglycan dimer (E. faeciums) + 3 H2O in the intracellular. MNXR62358_i (EC 3.4.16.4), encoded by MetaCyc_GJN1_813_MONOMER.
- H(+) + a peptidoglycan dimer (E. faeciums) + Undecaprenyl diphosphate <-> 2 N-acetylmuramoyl-L-alanyl-D-isoglutaminyl-N-(β-D-asparaginyl)-L-lysyl-D-alanyl-D-alanine-diphosphoundecaprenyl-N-acetylglucosamine in the intracellular. MNXR62357_i (EC 2.4.1.129), encoded by MetaCyc_GJN1_2185_MONOMER or MetaCyc_GJN1_2811_MONOMER.
- a peptidoglycan dimer (meso-diaminopimelate containing) + 2 H2O <-> a peptidoglycan with D,D cross-links (meso-diaminopimelate containing) + 2 D-alanine zwitterion + Undecaprenyl diphosphate in the intracellular. MNXR62348_i (EC 3.4.16.4), encoded by MetaCyc_GJN1_813_MONOMER.
- undecaprenyldiphosphonato-N-acetyl-(N-acetylglucosaminyl)muramoyl-L-alanyl-gamma-D-glutamyl-L-lysyl-D-alanyl-D-alanine + peptidoglycan <-> peptidoglycan + Undecaprenyl diphosphate in the intracellular. MNXR61525_i (EC 2.4.1.129), encoded by MetaCyc_GJN1_2185_MONOMER or MetaCyc_GJN1_2811_MONOMER.
- H(+) + a peptidoglycan dimer (tetrapeptide) + Undecaprenyl diphosphate <-> 2 N-acetylmuramoyl-L-alanyl-D-isoglutaminyl-N-(β-D-asparaginyl)-L-lysyl-D-alanine-diphosphoundecaprenyl-N-acetylglucosamine in the intracellular. MNXR62355_i (EC 2.4.1.129), encoded by MetaCyc_GJN1_2185_MONOMER or MetaCyc_GJN1_2811_MONOMER.
- H(+) + a peptidoglycan dimer (meso-diaminopimelate containing) + Undecaprenyl diphosphate <-> 2 N-acetylmuramoyl-L-alanyl-D-glutamyl-meso-2,6-diaminopimelyl-D-alanyl-D-alanine-diphosphoundecaprenyl-N-acetylglucosamine in the intracellular. MNXR63920_i (EC 2.4.1.129), encoded by MetaCyc_GJN1_2185_MONOMER or MetaCyc_GJN1_2811_MONOMER.
- beta-lactam + H2O <-> a substituted β-amino acid in the intracellular. beta-Lactamhydrolase (EC 3.5.2.6), encoded by MetaCyc_GJN1_2165_MONOMER or MetaCyc_GJN1_2193_MONOMER or MetaCyc_GJN1_2040_MONOMER. KEGG R03743.
- CoA + benzyl benzoate <-> benzoyl-CoA + benzyl alcohol in the intracellular. benzoyl-CoA:benzyl alcohol O-benzoyltransferase (EC 2.3.1.196), no gene assigned. KEGG R09528.
- H2O + benzoyl-CoA <-> H(+) + CoA + benzoate in the intracellular. MNXR9766_i (EC 3.1.2.23), no gene assigned.
- H2O + benzyl benzoate <-> H(+) + benzoate + benzyl alcohol in the intracellular. MNXR21353_i, no gene assigned.
- H2O + benzyl-6-hydroxy-2-cyclohexene-on-oyl <-> H(+) + benzyl alcohol + 6-hydroxy-2-cyclohexen-one-carboxylate in the intracellular. MNXR22022_i (EC 3.1.1.1), encoded by MetaCyc_GJN1_2141_MONOMER or MetaCyc_GJN1_352_MONOMER or MetaCyc_GJN1_2579_MONOMER.
- H2O + salicyl-6-hydroxy-2-cyclohexene-on-oyl <-> H(+) + salicyl alcohol + 6-hydroxy-2-cyclohexen-one-carboxylate in the intracellular. MNXR22021_i (EC 3.1.1.1), encoded by MetaCyc_GJN1_2141_MONOMER or MetaCyc_GJN1_352_MONOMER or MetaCyc_GJN1_2579_MONOMER.
- peptidylproline (ω = 180) <-> peptidylproline (ω = 0) in the intracellular. MNXR49336_i (EC 5.2.1.8), encoded by MetaCyc_GJN1_2437_MONOMER or MetaCyc_GJN1_2754_MONOMER or MetaCyc_GJN1_544_MONOMER or MetaCyc_GJN1_593_MONOMER or MetaCyc_GJN1_1652_MONOMER or MetaCyc_GJN1_1688_MONOMER or MetaCyc_GJN1_1977_MONOMER or MetaCyc_GJN1_2038_MONOMER.
- H(+) + D-hexose 6-phosphate + ADP <-> D-hexose + ATP in the intracellular. ATP:D-hexose 6-phosphotransferase (EC 2.7.1.1), encoded by MetaCyc_GJN1_2207_MONOMER. KEGG R02848.
- a DNA containing a apyrimidinic site <-> a damaged DNA pyrimidine in the intracellular. MNXR24138_i (EC 4.2.99.18), encoded by MetaCyc_GJN1_1980_MONOMER.
- 3-trans,5-cis-tetradecadienoyl-CoA <-> 2-trans,5-cis-tetradecadienoyl-CoA in the intracellular. MNXR63919_i, no gene assigned.
- H2O + 2-trans,5-cis-tetradecadienoyl-CoA <-> 3-hydroxy-5-cis-tetradecenoyl-CoA in the intracellular. MNXR24269_i, encoded by MetaCyc_GJN1_911_MONOMER or MetaCyc_GJN1_1059_MONOMER or MetaCyc_GJN1_1062_MONOMER.
- a 3'-terminal unsaturated sugar + a 5'-phosphopolynucleotide <-> a DNA containing abasic site in the intracellular. MNXR20028_i (EC 4.2.99.18), encoded by MetaCyc_GJN1_1980_MONOMER.
- GlcNAc-1,6-anhMurNAc-L-Ala-γ-D-Glu-DAP-D-Ala + H2O <-> N-acetyl-β-D-glucosamine(anhydrous)-N-acetylmuramate + L-alanyl-gamma-D-glutamyl-meso-diaminopimelate-D-alanine in the intracellular. MNXR24228_i (EC 3.5.1.28), encoded by MetaCyc_GJN1_1093_MONOMER or MetaCyc_GJN1_423_MONOMER or MetaCyc_GJN1_1199_MONOMER or MetaCyc_GJN1_1973_MONOMER.
- N-acetyl-beta-D-glucosamine + 1,6-anhydro-N-acetyl-beta-muramate <-> N-acetyl-β-D-glucosamine(anhydrous)-N-acetylmuramate + H2O in the intracellular. MNXR63890_i (EC 3.2.1.52), encoded by MetaCyc_GJN1_2211_MONOMER or MetaCyc_GJN1_2525_MONOMER.
- DNA combined with exogenous DNA to form a recombinational junction <-> resolution of recombinational junction formation of two intact strands in the intracellular. MNXR19655_i (EC 3.1.22.4), encoded by MetaCyc_GJN1_2149_MONOMER.
- H(+) + 3-isopropenyl-6-oxoheptanoate <-> 7-hydroxy-4-isopropenyl-7-methyloxepan-2-one in the intracellular. MNXR24096_i (EC 1.14.13.105), no gene assigned.
- H2O + myo-inositol monophosphate <-> myo-inositol + phosphate in the intracellular. MNXR37344_i (EC 3.1.3.25), encoded by MetaCyc_GJN1_1919_MONOMER.
- H2O + 1D-myo-inositol 6-phosphate(2-) <-> myo-inositol + phosphate in the intracellular. MNXR58022_i (EC 3.1.3.25), no gene assigned.
- myo-inositol + phosphate <-> 1D-myo-inositol (5)-monophosphate + H2O in the intracellular. MNXR62244_i (EC 3.1.3.25), no gene assigned.
- H2O + 1D-myo-inositol (2) monophosphate <-> myo-inositol + phosphate in the intracellular. MNXR63326_i, no gene assigned.
- (S)-4,5-dihydroxypentane-2,3-dione <-> (2S,4S)-2-methyl-2,4-dihydroxydihydrofuran-3-one in the intracellular. MNXR20792_i, no gene assigned.
- H2O + (2S,4S)-2-methyl-2,4-dihydroxydihydrofuran-3-one <-> (2S,4S)-2-methyl-2,3,3,4-tetrahydroxytetrahydrofuran in the intracellular. MNXR20794_i, no gene assigned.
- H(+) + picolinate + H2O <-> 2-aminomuconic 6-semialdehyde in the intracellular. MNXR56106_i, no gene assigned.
- (S)-4,5-dihydroxypentane-2,3-dione <-> (2R,4S)-2-methyl-2,4-dihydroxydihydrofuran-3-one in the intracellular. MNXR62124_i, no gene assigned.
- H2O + (2R,4S)-2-methyl-2,4-dihydroxydihydrofuran-3-one <-> (2R,4S)-2-methyltetrahydrofuran-2,3,3,4-tetrol in the intracellular. MNXR62125_i, no gene assigned.
- trehalose-trans-methoxy-mono-mycolate + phosphate <-> 6-O-trans-methoxy-mycolyl-trehalose-6-phosphate + H2O in the intracellular. MNXR24434_i (EC 3.1.3.12), encoded by MetaCyc_GJN1_698_MONOMER.
- 2-Hydroxy-2,4-pentadienoate <-> (3Z)-2-oxopent-3-enoate in the intracellular. MNXR63002_i, no gene assigned.
- trehalose-cis-methoxy-mono-mycolate + phosphate <-> 6-O-cis-methoxy-mycolyl-trehalose-6-phosphate + H2O in the intracellular. MNXR24433_i (EC 3.1.3.12), encoded by MetaCyc_GJN1_698_MONOMER.
- trehalose-trans-keto-mono-mycolate + phosphate <-> 6-O-trans-keto-mycolyl-trehalose-6-phosphate + H2O in the intracellular. MNXR24436_i (EC 3.1.3.12), encoded by MetaCyc_GJN1_698_MONOMER.
- alpha,alpha'-trehalose 6-mycolate + phosphate <-> 6-O-mycolyl-trehalose-6-phosphate + H2O in the intracellular. MNXR24432_i (EC 3.1.3.12), encoded by MetaCyc_GJN1_698_MONOMER.
- trehalose-cis-keto-mono-mycolate + phosphate <-> 6-O-cis-keto-mycolyl-trehalose-6-phosphate + H2O in the intracellular. MNXR24435_i (EC 3.1.3.12), encoded by MetaCyc_GJN1_698_MONOMER.
- 2,3-diketogulonate <-> 2-carboxy-L-xylonolactone in the intracellular. MNXR22398_i, no gene assigned.
- H2O + 2-carboxy-L-xylonolactone <-> H(+) + 2-carboxy-L-threo-pentonate in the intracellular. MNXR22399_i, no gene assigned.
- cyclic- 3,4-O-oxalyl-L-threonate <-> cyclic-2,3-O-oxalyl-L-threonate in the intracellular. MNXR22400_i, no gene assigned.
- a 23S rRNA pseudouridine746 <-> a 23S rRNA uridine746 in the intracellular. MNXR9194_i (EC 5.4.99.29), encoded by MetaCyc_GJN1_2044_MONOMER.
- cellodextrin <-> cellulose + H2O in the intracellular. MNXR49662_i (EC 3.2.1.4), encoded by MetaCyc_GJN1_1928_MONOMER or MetaCyc_GJN1_2972_MONOMER or MetaCyc_GJN1_2959_MONOMER.
- H2O + a protein-L-tyrosine phosphate <-> a [protein]-L-tyrosine + phosphate in the intracellular. MNXR20666_i (EC 3.1.3.48), encoded by MetaCyc_GJN1_1807_MONOMER.
- H(+) + serine zwitterion + phosphate <-> H(+) + O-phosphonatooxyserine(2-) + H2O in the intracellular. MNXR56429_i (EC 3.1.3.3), encoded by MetaCyc_GJN1_1780_MONOMER.
- CMP + H2O <-> cytidine + phosphate in the intracellular. RXN-14026, no gene assigned.
- a DNA segment <-> a DNA segment in reverse orientation in the intracellular. MNXR24194_i (EC 5.99.1.-), encoded by MetaCyc_GJN1_1171_MONOMER or MetaCyc_GJN1_1563_MONOMER.
- ATP + double-stranded DNA <-> a negatively supercoiled DNA + ADP + phosphate in the intracellular. MNXR61838_i (EC 5.99.1.3), encoded by MetaCyc_GJN1_4_MONOMER or MetaCyc_GJN1_1722_MONOMER.
- a negatively supercoiled DNA <-> a relaxed DNA in the intracellular. MNXR20040_i (EC 5.99.1.2), encoded by MetaCyc_GJN1_1147_MONOMER or MetaCyc_GJN1_2005_MONOMER or MetaCyc_GJN1_2856_MONOMER.
- H(+) + UDP-N-acetylmuramoyl-L-alanyl-gamma-D-glutamyl-L-lysyl-D-alanyl-D-alanine(3-) + ADP + phosphate <-> ATP + D-alanyl-D-alanine + UDP-N-acetylmuramoyl-L-alanyl-D-gamma-glutamyl-L-lysine(3-) in the intracellular. MNXR26369_i (EC 6.3.2.10), encoded by MetaCyc_GJN1_2809_MONOMER.
- H2O + xylan <-> alpha-D-xylose in the intracellular. MNXR37949_i (EC 3.2.1.177), encoded by MetaCyc_GJN1_1194_MONOMER.
- H2O + Asn-tRNA(Asn) <-> 2 H(+) + L-asparagine zwitterion + tRNA(Asn) in the intracellular. MNXR62606_i (EC 3.1.1.29), encoded by MetaCyc_GJN1_3055_MONOMER or MetaCyc_GJN1_493_MONOMER.
- H2O + N-substituted aminoacyl-tRNA <-> an N-substituted amino acid + polynucleotide in the intracellular. MNXR61873_i (EC 3.1.1.29), encoded by MetaCyc_GJN1_3055_MONOMER or MetaCyc_GJN1_493_MONOMER.
- Leu-tRNA(Leu) + protein polypeptide chain <-> L-leucyl-protein + polynucleotide in the intracellular. L-Leucyl-tRNA:protein leucyltransferase (EC 2.3.2.6), encoded by MetaCyc_GJN1_1446_MONOMER. KEGG R03813.
- polynucleotide <-> tRNA containing 5,6-dihydrouridine in the intracellular. MNXR63853_i, encoded by MetaCyc_GJN1_243_MONOMER or MetaCyc_GJN1_2777_MONOMER.
- H2O + polynucleotide <-> a 5'-phosphooligonucleotide + a 5'-phosphomononucleotide in the intracellular. MNXR61668_i (EC 3.1.30.1, 3.1.30.2), encoded by MetaCyc_GJN1_2299_MONOMER.
- double-stranded DNA <-> a 5'-phosphooligonucleotide in the intracellular. MNXR63859_i (EC 3.1.11.5), encoded by MetaCyc_GJN1_24_MONOMER or MetaCyc_GJN1_25_MONOMER or MetaCyc_GJN1_26_MONOMER.
- a cis-Δ3-decenoyl-[acp] <-> a trans-Δ2-decenoyl-[acp] in the intracellular. MNXR20037_i (EC 5.3.3.14), no gene assigned.
- glycolaldehyde + 2-amino-6-(hydroxymethyl)-7,8-dihydropteridin-4-ol <-> 7,8-dihydromonapterin in the intracellular. MNXR62226_i (EC 4.1.2.25), encoded by MetaCyc_GJN1_418_MONOMER.
- H2O + 3-trans,5-cis-tetradecadienoyl-CoA <-> H(+) + CoA + 3-trans,5-cis-tetradecadienoate in the intracellular. MNXR63918_i (EC 3.1.2.-), encoded by MetaCyc_GJN1_910_MONOMER.
- H2O + a rhamnogalacturonan type I <-> 4-deoxy-4,5-unsaturated D-galactopyranosyluronate-[rhamnogalacturonan I oligosaccharide] + [rhamnogalacturonan I oligosaccharide]-α-L-rhamnose in the intracellular. MNXR21966_i (EC 4.2.2.23), encoded by MetaCyc_GJN1_865_MONOMER.
- single-stranded DNA <-> a short RNA Segment in the intracellular. MNXR63873_i (EC 2.7.7.-), encoded by MetaCyc_GJN1_413_MONOMER.
- H(+) + guanosine 3',5'-bis(diphosphate) + AMP <-> ATP + GDP(2-) in the intracellular. MNXR55552_i (EC 2.7.6.5), encoded by MetaCyc_GJN1_798_MONOMER.
- H2O + dGDP + an oxidized NrdH glutaredoxin-like protein <-> GDP(2-) + a reduced NrdH glutaredoxin-like protein in the intracellular. MNXR63988_i (EC 1.17.4.-), no gene assigned.
- CDP + an oxidized NrdH glutaredoxin-like protein <-> H2O + dCDP + a reduced NrdH glutaredoxin-like protein in the intracellular. MNXR62119_i (EC 1.17.4.-), no gene assigned.
- UDP + a reduced NrdH glutaredoxin-like protein <-> H2O + dUDP + an oxidized NrdH glutaredoxin-like protein in the intracellular. MNXR63986_i (EC 1.17.4.-), no gene assigned.
- H2O + dADP + an oxidized NrdH glutaredoxin-like protein <-> ADP + a reduced NrdH glutaredoxin-like protein in the intracellular. MNXR63987_i (EC 1.17.4.-), no gene assigned.
- ADP + single-stranded DNA + phosphate <-> a supercoiled duplex DNA + ATP in the intracellular. MNXR63871_i, encoded by MetaCyc_GJN1_113_MONOMER or MetaCyc_GJN1_800_MONOMER or MetaCyc_GJN1_1138_MONOMER or MetaCyc_GJN1_1561_MONOMER or MetaCyc_GJN1_3106_MONOMER or MetaCyc_GJN1_3163_MONOMER.
- a peptidoglycan polymer <-> a peptidoglycan polymer with GlcNAc end + a peptidoglycan polymer with 1,6-anhydromuropeptide end in the intracellular. MNXR24217_i (EC 3.2.1.-), encoded by MetaCyc_GJN1_842_MONOMER or MetaCyc_GJN1_1262_MONOMER or MetaCyc_GJN1_1917_MONOMER or MetaCyc_GJN1_3121_MONOMER.
- S-methyl-5-thio-D-ribulose 1-phosphate(2-) <-> 1-methylthio-xylulose 5-phosphate: C6H11O7PS in the intracellular. RXN-14006, no gene assigned.
- H(+) + N-acetyl-D-glucosamine 6-phosphate + ADP <-> N-acetyl-beta-D-glucosamine + ATP in the intracellular. MNXR20567_i (EC 2.7.1.59), no gene assigned.
- H2O + a (1→4)-β-D-xylan <-> xylotetraose in the intracellular. MNXR61727_i (EC 3.2.1.8), encoded by MetaCyc_GJN1_36_MONOMER.
- H2O + xylotetraose <-> beta-D-xylose in the intracellular. MNXR61705_i (EC 3.2.1.37), encoded by MetaCyc_GJN1_59_MONOMER.
- H2O + digallate <-> H(+) + 2 gallate in the intracellular. digallate acylhydrolase (EC 3.1.1.20), encoded by MetaCyc_GJN1_138_MONOMER. KEGG R00053.
- D-galacturonate <-> D-tagaturonate in the intracellular. MNXR2850_i (EC 5.3.1.12), encoded by MetaCyc_GJN1_35_MONOMER.
- a (1->5)-α-L-arabinan oligosaccharide <-> an L-arabinan + H2O in the intracellular. MNXR19809_i (EC 3.2.1.99), no gene assigned.
- aldehydo-D-xylose <-> D-xylulose in the intracellular. MNXR32942_i (EC 5.3.1.5), encoded by MetaCyc_GJN1_64_MONOMER or MetaCyc_GJN1_1196_MONOMER.
- H(+) + D-xylulose 5-phosphate(2-) + ADP <-> ATP + D-xylulose in the intracellular. MNXR5372_i (EC 2.7.1.17), encoded by MetaCyc_GJN1_1195_MONOMER.
- cleaved repressor LexA <-> repressor LexA in the intracellular. MNXR19906_i (EC 3.4.21.88), encoded by MetaCyc_GJN1_1170_MONOMER.
- cyclobutadipyrimidine <-> DNA-Adjacent-Pyrimidines in the intracellular. MNXR61929_i (EC 4.1.99.3), encoded by MetaCyc_GJN1_1139_MONOMER.
- (6R)-5,10-methenyltetrahydrofolate + ADP + phosphate <-> (6S)-5-formyltetrahydrofolate(2-) + ATP in the intracellular. MNXR2316_i (EC 6.3.3.2), no gene assigned.
- a protein with correct disulfide bonds <-> a protein with incorrect disulfide bonds in the intracellular. MNXR20038_i (EC 5.3.4.1), encoded by MetaCyc_GJN1_2660_MONOMER.
- an insertion sequence element IS30 <-> an insertion sequence IS30 with integrated transposon in the intracellular. MNXR24206_i (EC 2.7.7.-), encoded by MetaCyc_GJN1_2316_MONOMER or MetaCyc_GJN1_2333_MONOMER or MetaCyc_GJN1_2594_MONOMER.
- an AP(apurinic or apyrimidinic) site created by glycosylic bond cleavage <-> a damaged DNA (purine or pyrimidine) in the intracellular. MNXR24139_i (EC 3.2.2.23), encoded by MetaCyc_GJN1_3159_MONOMER.
- 2 H(+) + N-ethylmaleimide <-> N-ethylsuccinimide in the intracellular. MNXR24195_i (EC 1.-.-.-), encoded by MetaCyc_GJN1_2498_MONOMER.
- H(+) + a protein N-phospho-L-histidine + ADP <-> ATP + a [protein]-L-histidine in the intracellular. MNXR19579_i (EC 2.7.13.3), encoded by MetaCyc_GJN1_668_MONOMER or MetaCyc_GJN1_858_MONOMER or MetaCyc_GJN1_1345_MONOMER or MetaCyc_GJN1_1368_MONOMER or MetaCyc_GJN1_1375_MONOMER or MetaCyc_GJN1_1432_MONOMER or MetaCyc_GJN1_1434_MONOMER or MetaCyc_GJN1_1550_MONOMER or MetaCyc_GJN1_2921_MONOMER or MetaCyc_GJN1_3082_MONOMER or MetaCyc_GJN1_3152_MONOMER.
- H2O + an N-acetyl-D-galactosalaminyl-[glycoprotein] <-> Polysaccharide + N-acetyl-beta-D-galactosamine in the intracellular. MNXR62415_i (EC 3.2.1.52), encoded by MetaCyc_GJN1_2211_MONOMER or MetaCyc_GJN1_2525_MONOMER.
- 2 H(+) + Polysaccharide + ferulate <-> feruloyl-polysaccharide + H2O in the intracellular. 4-hydroxy-3-methoxycinnamoyl-sugar hydrolase (EC 3.1.1.73), encoded by MetaCyc_GJN1_138_MONOMER. KEGG R07292.
- H2O + beta-D-GlcpNAc-(1->4)-beta-D-GlcpNAc-(1->4)-beta-D-GlcpNAc <-> N-acetyl-D-glucosamine + N,N'-diacetylchitobiose in the intracellular. MNXR62645_i (EC 3.2.1.52), encoded by MetaCyc_GJN1_2211_MONOMER or MetaCyc_GJN1_2525_MONOMER.
- an N-acetyl-β-D-hexosaminide + H2O <-> an N-acetyl-β-D-hexosamine + A in the intracellular. MNXR61712_i (EC 3.2.1.52), encoded by MetaCyc_GJN1_2211_MONOMER or MetaCyc_GJN1_2525_MONOMER.
- 5'-chloro-5'-deoxyadenosine + phosphate <-> 5-chloro-5-deoxyribose 1-phosphate + adenine in the intracellular. MNXR21667_i (EC 2.4.2.1), encoded by MetaCyc_GJN1_2523_MONOMER.
- 5'-deoxy-5'-fluoroadenosine + phosphate <-> 5-fluoro-5-deoxy-D-ribose-1-phosphate + adenine in the intracellular. MNXR21687_i (EC 2.4.2.1), encoded by MetaCyc_GJN1_2523_MONOMER.
- a tRNA pseudouridine38-40 <-> a tRNA uridine38-40 in the intracellular. MNXR48354_i (EC 5.4.99.12), encoded by MetaCyc_GJN1_1017_MONOMER or MetaCyc_GJN1_982_MONOMER.
- alpha-L-fucopyranose + fragments of immunoglobuline G glycopeptide <-> an immunoglobulin G glycopeptide + H2O in the intracellular. MNXR61684_i (EC 3.2.1.127), encoded by MetaCyc_GJN1_2209_MONOMER or MetaCyc_GJN1_2218_MONOMER.
- glycine + L-tyrosine zwitterion + L-aspartate(1-) + L-lysinium(1+) + L-threonine zwitterion + L-isoleucine zwitterion + L-leucine zwitterion + L-valine zwitterion + L-argininium(1+) + L-asparagine zwitterion + glutamate(1-) + L-glutamine zwitterion + L-proline + L-histidine zwitterion + L-alanine zwitterion + L-serine + L-cysteine zwitterion + L-methionine zwitterion + L-phenylalanine + L-tryptophan zwitterion + AMP + GMP(3-) + CMP + UMP(2-) + dAMP + dGMP(2-) + dCMP(2-) + dTMP + glycogen + ATP -> ADP + phosphate + biomass in the biomass. BIOMASS_REACTION, no gene assigned.
- protein polypeptide chain + Arg-tRNA(Arg) <-> tRNA(Arg) + a [protein]-L-arginine in the intracellular. MNXR61880_i (EC 2.3.2.8), encoded by MetaCyc_GJN1_907_MONOMER.
- ATP + protein polypeptide chain <-> a phosphoprotein + ADP in the intracellular. ATP:protein phosphotransferase (EC 2.7.1.13, 2.7.11.1, 2.7.11.10, 2.7.11.11, 2.7.11.12, 2.7.11.13, 2.7.11.17, 2.7.11.21, 2.7.11.22, 2.7.11.24, 2.7.11.25, 2.7.11.30, 2.7.11.8, 2.7.11.9, 2.7.12.1, 2.7.12.2), encoded by MetaCyc_GJN1_2135_MONOMER. KEGG R00162.
- H2O + a phosphoprotein <-> protein polypeptide chain + phosphate in the intracellular. Phosphoprotein phosphohydrolase (EC 3.1.3.16), encoded by MetaCyc_GJN1_599_MONOMER. KEGG R00164.
- H2O + a homogalacturonan <-> a homogalacturonan in the intracellular. MNXR22498_i (EC 3.2.1.15), encoded by MetaCyc_GJN1_810_MONOMER or MetaCyc_GJN1_1910_MONOMER.
- H2O + beta-D-fructofuranoside <-> beta-D-fructofuranose + beta-D-fructofuranoside in the intracellular. MNXR63848_i (EC 3.2.1.26), encoded by MetaCyc_GJN1_1563_MONOMER.
- beta-D-fructofuranose + beta-D-glucose 6-phosphate(2-) <-> sucrose 6(F)-phosphate(2-) + H2O in the intracellular. MNXR19759_i (EC 3.2.1.26), encoded by MetaCyc_GJN1_729_MONOMER or MetaCyc_GJN1_1563_MONOMER.
- ATP + long chain polyphosphate <-> long chain polyphosphate + ADP in the intracellular. MNXR20651_i (EC 2.7.4.1), encoded by MetaCyc_GJN1_572_MONOMER.
- H2O + long chain polyphosphate <-> long chain polyphosphate + phosphate in the intracellular. MNXR20341_i (EC 3.6.1.11), encoded by MetaCyc_GJN1_571_MONOMER.
- 2-oxohept-3-enedioate <-> 2-oxohept-3-enedioate in the intracellular. MNXR15570_i (EC 5.3.3.-), encoded by MetaCyc_GJN1_446_MONOMER.
- polypeptide <-> 2 polypeptide in the intracellular. MNXR19827_i (EC 3.4.11.-, 3.4.11.2, 3.4.21.-), encoded by MetaCyc_GJN1_2559_MONOMER or MetaCyc_GJN1_2862_MONOMER.